Fatty acid elongation in Mycobacterium celatum
Subsystem of 28045.6 (emmamglass/ProbioticsAndWomensHealth), a genome-scale metabolic model of Mycobacterium celatum. It holds 21 reactions and 60 genes.
The model file names no subsystems; reactions are grouped by the subsystem or pathway that their identifiers have in BiGG, VMH, KEGG or MetaCyc, so a group may be only a fragment of its pathway.
The model names genes by KEGG entries, such as mhad:B586_05760. These are probably homologs, not this organism's own genes.

reaction | equation | compartment | EC | gene rule | PMID
3-Hydroxyacyl-Coa Dehydrogenase (C12:0) | 3-Oxododecanoyl-CoA + NADH + H+ <=> NAD + (S)-3-Hydroxydodecanoyl-CoA | cytosol | 1.1.1.211, 1.1.1.35 | mhad:B586_05760 or cbw:RR42_s3042 | -
Enoyl-Coa Hydratase (C12:0) | (S)-3-Hydroxydodecanoyl-CoA <=> H2O + (2E)-Dodecenoyl-CoA | cytosol | 4.2.1.17, 4.2.1.74 | mnv:MNVI_08450 or mxe:MYXE_06550 or mhad:B586_05760 or mfj:MFLOJ_30940 or mmi:MMAR_4758 or mnv:MNVI_33150 or mnv:MNVI_06500 or mxe:MYXE_18290 or mpa:MAP_4136 or mxe:MYXE_05990 or mnv:MNVI_06490 or dex:HWD60_13890 or mxe:MYXE_35850 or mxe:MYXE_14570 or mnv:MNVI_30710 or mnv:MNVI_11980 or mrh:MycrhN_6191 or mxe:MYXE_09860 or mnv:MNVI_19570 or afg:AFULGI_00007660 or mtu:Rv0456c or mnv:MNVI_34550 or mmal:CKJ54_01185 or mkn:MKAN_19490 or mnv:MNVI_37670 or mxe:MYXE_40510 or sdf:ACG33_12435 or mye:AB431_01850 or mnv:MNVI_02130 or mcht:MCHIJ_42380 or mhad:B586_06350 or mjd:JDM601_3397 | -
3-Hydroxyacyl-Coa Dehydrogenase (C14:0) | 3-Oxotetradecanoyl-CoA + NADH + H+ <=> NAD + (S)-3-Hydroxytetradecanoyl-CoA | cytosol | 1.1.1.211, 1.1.1.35 | mhad:B586_05760 or cbw:RR42_s3042 | -
Enoyl-Coa Hydratase (C14:0) | (S)-3-Hydroxytetradecanoyl-CoA <=> H2O + (2E)-Tetradecenoyl-CoA | cytosol | 4.2.1.17, 4.2.1.74 | mnv:MNVI_08450 or mxe:MYXE_06550 or mhad:B586_05760 or mfj:MFLOJ_30940 or mmi:MMAR_4758 or mnv:MNVI_33150 or mnv:MNVI_06500 or mxe:MYXE_18290 or mpa:MAP_4136 or mxe:MYXE_05990 or mnv:MNVI_06490 or dex:HWD60_13890 or mxe:MYXE_35850 or mxe:MYXE_14570 or mnv:MNVI_30710 or mnv:MNVI_11980 or mrh:MycrhN_6191 or mxe:MYXE_09860 or mnv:MNVI_19570 or afg:AFULGI_00007660 or mtu:Rv0456c or mnv:MNVI_34550 or mmal:CKJ54_01185 or mkn:MKAN_19490 or mnv:MNVI_37670 or mxe:MYXE_40510 or sdf:ACG33_12435 or mye:AB431_01850 or mnv:MNVI_02130 or mcht:MCHIJ_42380 or mhad:B586_06350 or mjd:JDM601_3397 | -
3-Hydroxyacyl-Coa Dehydrogenase (C16:0) | 3-Oxopalmitoyl-CoA + NADH + H+ <=> NAD + (S)-3-Hydroxyhexadecanoyl-CoA | cytosol | 1.1.1.211, 1.1.1.35 | mhad:B586_05760 or cbw:RR42_s3042 | -
Enoyl-Coa Hydratase (C16:0) | (S)-3-Hydroxyhexadecanoyl-CoA <=> H2O + (2E)-Hexadecenoyl-CoA | cytosol | 4.2.1.17, 4.2.1.74 | mnv:MNVI_08450 or mxe:MYXE_06550 or mhad:B586_05760 or mfj:MFLOJ_30940 or mmi:MMAR_4758 or mnv:MNVI_33150 or mnv:MNVI_06500 or mxe:MYXE_18290 or mpa:MAP_4136 or mxe:MYXE_05990 or mnv:MNVI_06490 or dex:HWD60_13890 or mxe:MYXE_35850 or mxe:MYXE_14570 or mnv:MNVI_30710 or mnv:MNVI_11980 or mrh:MycrhN_6191 or mxe:MYXE_09860 or mnv:MNVI_19570 or afg:AFULGI_00007660 or mtu:Rv0456c or mnv:MNVI_34550 or mmal:CKJ54_01185 or mkn:MKAN_19490 or mnv:MNVI_37670 or mxe:MYXE_40510 or sdf:ACG33_12435 or mye:AB431_01850 or mnv:MNVI_02130 or mcht:MCHIJ_42380 or mhad:B586_06350 or mjd:JDM601_3397 | -
3-ketoacyl-CoA thiolase | CoA + 3-Oxododecanoyl-CoA <=> Acetyl-CoA + Decanoyl-CoA | cytosol | 2.3.1.16 | mnv:MNVI_10280 or mpa:MAP_2897c or mxe:MYXE_07010 or mnv:MNVI_09750 or mxe:MYXE_14500 | -
Acetyl-Coa C-Acyltransferase, Putative / 3-Ketoacyl-Coa Thiolase, Putative | Acetyl-CoA + Butyryl-CoA <=> 3-Oxohexanoyl-CoA + CoA | cytosol | 2.3.1.16, 2.3.1.9 | mnv:MNVI_06470 or mthn:4412656_03009 or mit:OCO_48250 or mnv:MNVI_10280 or mpa:MAP_2897c or bhz:ACR54_02418 or reh:H16_A2148 or amyy:YIM_20775 or asd:AS9A_0436 or mxe:MYXE_07010 or mnv:MNVI_09750 or mxe:MYXE_12550 or sjp:SJA_C1-02090 or mnv:MNVI_12060 or fre:Franean1_3389 or mnv:MNVI_41040 or barc:AOA65_0022 or mxe:MYXE_05190 or mxe:MYXE_14500 or mchi:AN480_08180 or mkn:MKAN_11900 or mav:MAV_1544 or mphl:MPHLCCUG_01888 or mnv:MNVI_08960 or cuh:BJN34_32895 | -
3-Hydroxyacyl-Coa Dehydrogenase (C6:0) | NADH + H+ + 3-Oxohexanoyl-CoA <=> NAD + (S)-Hydroxyhexanoyl-CoA | cytosol | 1.1.1.211, 1.1.1.35 | mhad:B586_05760 or cbw:RR42_s3042 | -
Enoyl-Coa Hydratase (C6:0) | (S)-Hydroxyhexanoyl-CoA <=> H2O + (2E)-Hexenoyl-CoA | cytosol | 4.2.1.-, 4.2.1.17, 4.2.1.74 | mnv:MNVI_08450 or mxe:MYXE_06550 or mhad:B586_05760 or mfj:MFLOJ_30940 or mmi:MMAR_4758 or mnv:MNVI_33150 or mnv:MNVI_06500 or mxe:MYXE_18290 or mpa:MAP_4136 or mxe:MYXE_05990 or mnv:MNVI_06490 or dex:HWD60_13890 or mxe:MYXE_35850 or mxe:MYXE_14570 or mnv:MNVI_30710 or mnv:MNVI_11980 or mrh:MycrhN_6191 or mxe:MYXE_09860 or mnv:MNVI_19570 or afg:AFULGI_00007660 or mtu:Rv0456c or mnv:MNVI_34550 or mmal:CKJ54_01185 or mkn:MKAN_19490 or mnv:MNVI_37670 or mxe:MYXE_40510 or sdf:ACG33_12435 or mye:AB431_01850 or mnv:MNVI_02130 or mcht:MCHIJ_42380 or mhad:B586_06350 or mjd:JDM601_3397 | -
3-ketoacyl-CoA thiolase | CoA + 3-Oxopalmitoyl-CoA <=> Acetyl-CoA + Myristoyl-CoA | cytosol | 2.3.1.155, 2.3.1.16 | mnv:MNVI_10280 or mpa:MAP_2897c or mxe:MYXE_07010 or mnv:MNVI_09750 or mxe:MYXE_14500 | -
Acetyl-Coa C-Acyltransferase, Putative / 3-Ketoacyl-Coa Thiolase, Putative | Acetyl-CoA + Hexanoyl-CoA <=> CoA + 3-Oxooctanoyl-CoA | cytosol | 2.3.1.16 | mnv:MNVI_10280 or mpa:MAP_2897c or mxe:MYXE_07010 or mnv:MNVI_09750 or mxe:MYXE_14500 | -
3-Hydroxyacyl-Coa Dehydrogenase (C8:0) | 3-Oxooctanoyl-CoA + NADH + H+ <=> NAD + (S)-Hydroxyoctanoyl-CoA | cytosol | 1.1.1.211, 1.1.1.35 | mhad:B586_05760 or cbw:RR42_s3042 | -
Enoyl-Coa Hydratase (C8:0) | (S)-Hydroxyoctanoyl-CoA <=> H2O + (2E)-Octenoyl-CoA | cytosol | 4.2.1.17, 4.2.1.74 | mnv:MNVI_08450 or mxe:MYXE_06550 or mhad:B586_05760 or mfj:MFLOJ_30940 or mmi:MMAR_4758 or mnv:MNVI_33150 or mnv:MNVI_06500 or mxe:MYXE_18290 or mpa:MAP_4136 or mxe:MYXE_05990 or mnv:MNVI_06490 or dex:HWD60_13890 or mxe:MYXE_35850 or mxe:MYXE_14570 or mnv:MNVI_30710 or mnv:MNVI_11980 or mrh:MycrhN_6191 or mxe:MYXE_09860 or mnv:MNVI_19570 or afg:AFULGI_00007660 or mtu:Rv0456c or mnv:MNVI_34550 or mmal:CKJ54_01185 or mkn:MKAN_19490 or mnv:MNVI_37670 or mxe:MYXE_40510 or sdf:ACG33_12435 or mye:AB431_01850 or mnv:MNVI_02130 or mcht:MCHIJ_42380 or mhad:B586_06350 or mjd:JDM601_3397 | -
3-ketoacyl-CoA thiolase | CoA + 3-Oxotetradecanoyl-CoA <=> Acetyl-CoA + Lauroyl-CoA | cytosol | 2.3.1.16 | mnv:MNVI_10280 or mpa:MAP_2897c or mxe:MYXE_07010 or mnv:MNVI_09750 or mxe:MYXE_14500 | -
3-ketoacyl-CoA thiolase | 3-Oxodecanoyl-CoA + CoA <=> Acetyl-CoA + Octanoyl-CoA | cytosol | 2.3.1.16 | mnv:MNVI_10280 or mpa:MAP_2897c or mxe:MYXE_07010 or mnv:MNVI_09750 or mxe:MYXE_14500 | -
3-Hydroxyacyl-Coa Dehydrogenase (C10:0) | NADH + H+ + 3-Oxodecanoyl-CoA <=> NAD + (S)-Hydroxydecanoyl-CoA | cytosol | 1.1.1.211, 1.1.1.35 | cbw:RR42_s3042 | -
Enoyl-Coa Hydratase (C10:0) | (S)-Hydroxydecanoyl-CoA <=> H2O + (2E)-Decenoyl-CoA | cytosol | 4.2.1.17, 4.2.1.74 | mnv:MNVI_08450 or mxe:MYXE_06550 or mhad:B586_05760 or mfj:MFLOJ_30940 or mmi:MMAR_4758 or mnv:MNVI_33150 or mnv:MNVI_06500 or mxe:MYXE_18290 or mpa:MAP_4136 or mxe:MYXE_05990 or mnv:MNVI_06490 or dex:HWD60_13890 or mxe:MYXE_35850 or mxe:MYXE_14570 or mnv:MNVI_30710 or mnv:MNVI_11980 or mrh:MycrhN_6191 or mxe:MYXE_09860 or mnv:MNVI_19570 or afg:AFULGI_00007660 or mtu:Rv0456c or mnv:MNVI_34550 or mmal:CKJ54_01185 or mkn:MKAN_19490 or mnv:MNVI_37670 or mxe:MYXE_40510 or sdf:ACG33_12435 or mye:AB431_01850 or mnv:MNVI_02130 or mcht:MCHIJ_42380 or mhad:B586_06350 or mjd:JDM601_3397 | -
Palmitoyl-Coa Deacylase | H2O + Palmitoyl-CoA => CoA + H+ + Palmitate | cytosol | 3.1.2.2, 3.1.2.22 | cyb:CYB_0112 | -
(3S)-3-Hydroxyacyl-CoA hydro-lyase | (S)-3-Hydroxyacyl-CoA <=> H2O + trans-2-Enoyl-CoA | cytosol | 4.2.1.-, 4.2.1.134, 4.2.1.17 | dex:HWD60_13890 | -
(3R)-3-Hydroxyacyl-CoA:NADP+ oxidoreductase | (R)-3-Hydroxyacyl-CoA + NADP <=> 3-Oxoacyl-CoA + NADPH + H+ | cytosol | 1.1.1.330, 1.1.1.36 | miv:C4E04_02890 | -

Genes: mnv:MNVI_08450, mxe:MYXE_06550, mhad:B586_05760, mfj:MFLOJ_30940, mmi:MMAR_4758, mnv:MNVI_33150, mnv:MNVI_06500, mxe:MYXE_18290, mpa:MAP_4136, mxe:MYXE_05990, mnv:MNVI_06490, dex:HWD60_13890, mxe:MYXE_35850, mxe:MYXE_14570, mnv:MNVI_30710, mnv:MNVI_11980, mrh:MycrhN_6191, mxe:MYXE_09860, mnv:MNVI_19570, afg:AFULGI_00007660, mtu:Rv0456c, mnv:MNVI_34550, mmal:CKJ54_01185, mkn:MKAN_19490, mnv:MNVI_37670, mxe:MYXE_40510, sdf:ACG33_12435, mye:AB431_01850, mnv:MNVI_02130, mcht:MCHIJ_42380, mhad:B586_06350, mjd:JDM601_3397, mnv:MNVI_06470, mthn:4412656_03009, mit:OCO_48250, mnv:MNVI_10280, mpa:MAP_2897c, bhz:ACR54_02418, reh:H16_A2148, amyy:YIM_20775, asd:AS9A_0436, mxe:MYXE_07010, mnv:MNVI_09750, mxe:MYXE_12550, sjp:SJA_C1-02090, mnv:MNVI_12060, fre:Franean1_3389, mnv:MNVI_41040, barc:AOA65_0022, mxe:MYXE_05190, mxe:MYXE_14500, mchi:AN480_08180, mkn:MKAN_11900, mav:MAV_1544, mphl:MPHLCCUG_01888, mnv:MNVI_08960, cuh:BJN34_32895, cbw:RR42_s3042, cyb:CYB_0112, miv:C4E04_02890